S-adenosylmethioninamine biosynthesis in Uria aalge

Class: Amine and polyamine biosynthesis. Proteins placed by automatic annotation (unreviewed entries).

Sub-pathway: S-adenosylmethioninamine from S-adenosyl-L-methionine
Step 1 of 1: adenosylmethionine decarboxylase (EC 4.1.1.50). Genes: Amd1 (URIAAL_R05266, A0A7L3U1I3)
  S-adenosyl-L-methionine + H(+) = S-adenosyl 3-(methylsulfanyl)propylamine + CO2 [RHEA:15981]
